Organism: Parageobacillus galactosidasius. Proteins placed by automatic annotation (unreviewed entries).

Member: dTDP-4-dehydrorhamnose 3,5-epimerase (EC 5.1.3.13). Genes: B9L23_01365 (A0A226QNT5)
  dTDP-4-dehydro-6-deoxy-alpha-D-glucose = dTDP-4-dehydro-beta-L-rhamnose [RHEA:16969]
Other members. Genes: B9L23_01355 (A0A226QQ82)

Pathway: dTDP-L-rhamnose biosynthesis (carbohydrate biosynthesis) in Parageobacillus galactosidasius.
